L-homocysteine biosynthesis in Pseudomonas saponiphila

Class: Amino-acid biosynthesis. Proteins placed by automatic annotation (unreviewed entries).

Sub-pathway: L-homocysteine from S-adenosyl-L-homocysteine
Step 1 of 1: adenosylhomocysteinase (EC 3.13.2.1). Genes: SAMN05216178_0205 (A0A1H4J909)
  S-adenosyl-L-homocysteine + H2O = L-homocysteine + adenosine [RHEA:21708]
